A KEGG organism pathway
Organism: Allosphingosinicella flava (Prokaryotes > Bacteria > Alphaproteobacteria > Allosphingosinicella)
Derived from the reference map by orthology, which does not show that the pathway is active here.

Reaction sequence 1 (genes listed for only part of it):
Step 1: Palmitoyl-CoA => trans-Hexadec-2-enoyl-CoA. Palmitoyl-CoA + FAD <=> trans-Hexadec-2-enoyl-CoA + FADH2 (R01279, EC 1.3.8.7). Catalysed by acyl-CoA dehydrogenase: IC614_12210, IC614_12215.
Step 2: trans-Hexadec-2-enoyl-CoA <=> (S)-3-Hydroxyhexadecanoyl-CoA. (S)-3-Hydroxyhexadecanoyl-CoA <=> trans-Hexadec-2-enoyl-CoA + H2O (R04738, EC 4.2.1.17). Catalysed by enoyl-CoA hydratase: IC614_05500.
Step 3: (S)-3-Hydroxyhexadecanoyl-CoA <=> 3-Oxopalmitoyl-CoA. (S)-3-Hydroxyhexadecanoyl-CoA + NAD+ <=> 3-Oxopalmitoyl-CoA + NADH + H+ (R04737, EC 1.1.1.35). Catalysed by 3-hydroxyacyl-CoA dehydrogenase: IC614_12195.
Step 4: 3-Oxopalmitoyl-CoA <=> Tetradecanoyl-CoA + Acetyl-CoA. Reaction R03991. No gene is listed for this step.
Step 5: Tetradecanoyl-CoA => trans-Tetradec-2-enoyl-CoA. Tetradecanoyl-CoA + FAD <=> trans-Tetradec-2-enoyl-CoA + FADH2 (R03990, EC 1.3.8.7). Catalysed by acyl-CoA dehydrogenase: IC614_12210, IC614_12215.
Step 6: trans-Tetradec-2-enoyl-CoA <=> (S)-3-Hydroxytetradecanoyl-CoA. (S)-3-Hydroxytetradecanoyl-CoA <=> trans-Tetradec-2-enoyl-CoA + H2O (R04740, EC 4.2.1.17). Catalysed by enoyl-CoA hydratase: IC614_05500.
Step 7: (S)-3-Hydroxytetradecanoyl-CoA <=> 3-Oxotetradecanoyl-CoA. (S)-3-Hydroxytetradecanoyl-CoA + NAD+ <=> 3-Oxotetradecanoyl-CoA + NADH (R04739, EC 1.1.1.35). Catalysed by 3-hydroxyacyl-CoA dehydrogenase: IC614_12195.
Step 8: 3-Oxotetradecanoyl-CoA <=> Lauroyl-CoA + Acetyl-CoA. Reaction R03858. No gene is listed for this step.
Step 9: Lauroyl-CoA => 2-trans-Dodecenoyl-CoA. Lauroyl-CoA + FAD <=> 2-trans-Dodecenoyl-CoA + FADH2 (R03857, EC 1.3.8.7). Catalysed by acyl-CoA dehydrogenase: IC614_12210, IC614_12215.
Step 10: 2-trans-Dodecenoyl-CoA <=> (S)-3-Hydroxydodecanoyl-CoA. (S)-3-Hydroxydodecanoyl-CoA <=> 2-trans-Dodecenoyl-CoA + H2O (R04170, EC 4.2.1.17). Catalysed by enoyl-CoA hydratase: IC614_05500.
Step 11: (S)-3-Hydroxydodecanoyl-CoA <=> 3-Oxododecanoyl-CoA. (S)-3-Hydroxydodecanoyl-CoA + NAD+ <=> 3-Oxododecanoyl-CoA + NADH + H+ (R04741, EC 1.1.1.35). Catalysed by 3-hydroxyacyl-CoA dehydrogenase: IC614_12195.
Step 12: 3-Oxododecanoyl-CoA <=> Decanoyl-CoA + Acetyl-CoA. Reaction R04742. No gene is listed for this step.
Step 13: Decanoyl-CoA => trans-Dec-2-enoyl-CoA. Decanoyl-CoA + FAD <=> trans-Dec-2-enoyl-CoA + FADH2 (R04754, EC 1.3.8.7). Catalysed by acyl-CoA dehydrogenase: IC614_12210, IC614_12215.
Step 14: trans-Dec-2-enoyl-CoA <=> (S)-Hydroxydecanoyl-CoA. (S)-Hydroxydecanoyl-CoA <=> trans-Dec-2-enoyl-CoA + H2O (R04744, EC 4.2.1.17). Catalysed by enoyl-CoA hydratase: IC614_05500.
Step 15: (S)-Hydroxydecanoyl-CoA <=> 3-Oxodecanoyl-CoA. (S)-Hydroxydecanoyl-CoA + NAD+ <=> 3-Oxodecanoyl-CoA + NADH + H+ (R04743, EC 1.1.1.35). Catalysed by 3-hydroxyacyl-CoA dehydrogenase: IC614_12195.
Step 16: 3-Oxodecanoyl-CoA <=> Octanoyl-CoA + Acetyl-CoA. Reaction R03778. No gene is listed for this step.
Step 17: Octanoyl-CoA => trans-Oct-2-enoyl-CoA. Octanoyl-CoA + FAD <=> trans-Oct-2-enoyl-CoA + FADH2 (R03777, EC 1.3.8.7). Catalysed by acyl-CoA dehydrogenase: IC614_12210, IC614_12215.
Step 18: trans-Oct-2-enoyl-CoA <=> (S)-3-Hydroxyoctanoyl-CoA. (S)-3-Hydroxyoctanoyl-CoA <=> trans-Oct-2-enoyl-CoA + H2O (R04746, EC 4.2.1.17). Catalysed by enoyl-CoA hydratase: IC614_05500.
Step 19: (S)-3-Hydroxyoctanoyl-CoA <=> 3-Oxooctanoyl-CoA. (S)-3-Hydroxyoctanoyl-CoA + NAD+ <=> 3-Oxooctanoyl-CoA + NADH + H+ (R04745, EC 1.1.1.35). Catalysed by 3-hydroxyacyl-CoA dehydrogenase: IC614_12195.
Step 20: 3-Oxooctanoyl-CoA <=> Hexanoyl-CoA + Acetyl-CoA. Reaction R04747. No gene is listed for this step.
Step 21: Hexanoyl-CoA => trans-Hex-2-enoyl-CoA. Hexanoyl-CoA + FAD <=> trans-Hex-2-enoyl-CoA + FADH2 (R04751, EC 1.3.8.7). Catalysed by acyl-CoA dehydrogenase: IC614_12210, IC614_12215.
Step 22: trans-Hex-2-enoyl-CoA <=> (S)-Hydroxyhexanoyl-CoA. (S)-Hydroxyhexanoyl-CoA <=> trans-Hex-2-enoyl-CoA + H2O (R04749, EC 4.2.1.17). Catalysed by enoyl-CoA hydratase: IC614_05500.
Step 23: (S)-Hydroxyhexanoyl-CoA <=> 3-Oxohexanoyl-CoA. (S)-Hydroxyhexanoyl-CoA + NAD+ <=> 3-Oxohexanoyl-CoA + NADH + H+ (R04748, EC 1.1.1.35). Catalysed by 3-hydroxyacyl-CoA dehydrogenase: IC614_12195.
Step 24: 3-Oxohexanoyl-CoA <=> Butanoyl-CoA + Acetyl-CoA. Acetyl-CoA + Butanoyl-CoA <=> CoA + 3-Oxohexanoyl-CoA (R01177, EC 2.3.1.9). Catalysed by acetyl-CoA C-acetyltransferase: IC614_05370, IC614_06400.
Step 25: Butanoyl-CoA => Crotonoyl-CoA. Butanoyl-CoA + FAD <=> FADH2 + Crotonoyl-CoA (R01175, EC 1.3.8.7). Catalysed by acyl-CoA dehydrogenase: IC614_12210, IC614_12215.
Step 26: Crotonoyl-CoA <=> (S)-3-Hydroxybutanoyl-CoA. (S)-3-Hydroxybutanoyl-CoA <=> Crotonoyl-CoA + H2O (R03026, EC 4.2.1.17). Catalysed by enoyl-CoA hydratase: IC614_05500.
Step 27: (S)-3-Hydroxybutanoyl-CoA <=> Acetoacetyl-CoA. (S)-3-Hydroxybutanoyl-CoA + NAD+ <=> Acetoacetyl-CoA + NADH + H+ (R01975, EC 1.1.1.35). Catalysed by 3-hydroxyacyl-CoA dehydrogenase: IC614_12195.
Step 28: Acetoacetyl-CoA <=> Acetyl-CoA. 2 Acetyl-CoA <=> CoA + Acetoacetyl-CoA (R00238, EC 2.3.1.9). Catalysed by acetyl-CoA C-acetyltransferase: IC614_05370, IC614_06400.

Further reactions:
- Hexadecanoic acid <=> Palmitoyl-CoA. ATP + Hexadecanoic acid + CoA <=> AMP + Palmitoyl-CoA + Diphosphate (R01280, EC 6.2.1.3). Catalysed by long-chain-fatty-acid---CoA ligase: IC614_05645, IC614_10005.
- Acyl-carrier protein + Long-chain fatty acid <=> Long-chain acyl-[acyl-carrier protein]. ATP + Long-chain fatty acid + Acyl-carrier protein <=> AMP + Diphosphate + Long-chain acyl-[acyl-carrier protein] (R01406, EC 6.2.1.20). Catalysed by acyl-[acyl-carrier-protein]-phospholipid O-acyltransferase / long-chain-fatty-acid--[acyl-carrier-protein] ligase: IC614_08440.
- Glutaryl-CoA => Crotonoyl-CoA. Glutaryl-CoA + FAD <=> FADH2 + Crotonoyl-CoA + CO2 (R02487, EC 1.3.8.6). Catalysed by glutaryl-CoA dehydrogenase: IC614_03710.
- Primary alcohol <=> Aldehyde. Primary alcohol + NAD+ <=> Aldehyde + NADH + H+ (R00623, EC 1.1.1.1). Catalysed by S-(hydroxymethyl)glutathione dehydrogenase / alcohol dehydrogenase: IC614_06040; alcohol dehydrogenase, propanol-preferring: IC614_11740.
- Aldehyde <=> Fatty acid. Aldehyde + NAD+ + H2O <=> Fatty acid + NADH + H+ (R00631, EC 1.2.1.3). Catalysed by aldehyde dehydrogenase (NAD+): IC614_08030.
- Oxidized rubredoxin => Reduced rubredoxin. 2 Reduced rubredoxin + NAD+ + H+ <=> 2 Oxidized rubredoxin + NADH (R02000, EC 1.18.1.3). Catalysed by 3-phenylpropionate/trans-cinnamate dioxygenase ferredoxin reductase component: IC614_10625.

The pathway described above: Fatty acid degradation - Allosphingosinicella flava
KEGG pathway sflv00071
Class: Metabolism > Lipid metabolism

Modules complete in this genome:
- beta-Oxidation, acyl-CoA synthesis (M00086)
- beta-Oxidation (M00087)
